PpGpp biosynthesis in Nocardia aurantia

Class: Purine metabolism. Proteins placed by automatic annotation (unreviewed entries).

Sub-pathway: ppGpp from GTP
Step 1 of 2: GTP diphosphokinase (EC 2.7.6.5). Genes: relA (NRB56_45820, A0A7K0DTA0)
  GTP + ATP = guanosine 3'-diphosphate 5'-triphosphate + AMP [RHEA:22088]
